A KEGG organism pathway
Organism: Ornithorhynchus anatinus (platypus) (Eukaryotes > Animals > Mammals > Monotremata)
Derived from the reference map by orthology, which does not show that the pathway is active here.

Reactions
- Riboflavin => FMN. ATP + Riboflavin <=> ADP + FMN (R00549, EC 2.7.1.26). Catalysed by riboflavin kinase: RFK (100086269).
- FMN => FAD. ATP + FMN <=> Diphosphate + FAD (R00161, EC 2.7.7.2). Catalysed by FAD synthetase: FLAD1 (100091648).
- FMN => Riboflavin. FMN + H2O <=> Riboflavin + Orthophosphate (R00548, EC 3.1.3.2). Catalysed by low molecular weight phosphotyrosine protein phosphatase: ACP1 (100080893); lysosomal acid phosphatase: ACP3 (100083587), ACP2 (100088222).
- Riboflavin => Reduced riboflavin. Reduced riboflavin + NADP+ <=> Riboflavin + NADPH + H+ (R05707, EC 1.5.1.30). Catalysed by biliverdin reductase / flavin reductase: BLVRB (100073853).
- FAD => FMN. FAD + H2O <=> AMP + FMN (R00160, EC 3.6.1.9). Catalysed by ectonucleotide pyrophosphatase/phosphodiesterase family member 1/3: ENPP1 (100074382), ENPP3 (100074336).
- FAD => FADH2. FAD + NADPH + H+ <=> FADH2 + NADP+ (R09520, EC 1.5.1.30). Catalysed by biliverdin reductase / flavin reductase: BLVRB.

Other genes on the map
- ACP6 (100086098): lysophosphatidic acid phosphatase type 6-like [K14395; EC 3.1.3.2]
- TYR (100080574): tyrosinase (oculocutaneous albinism IA) [K00505; EC 1.14.18.1]

The pathway described above: Riboflavin metabolism - Ornithorhynchus anatinus (platypus)
KEGG pathway oaa00740
Class: Metabolism > Metabolism of cofactors and vitamins
